DNA replication in Chitinophaga terrae (ex Kim and Jung 2007)

Class: Genetic information processing. Proteins placed by automatic annotation (unreviewed entries).

Member: ribonucleoside-diphosphate reductase (EC 1.17.4.1). Genes: SAMN05660909_04698 (A0A1H4FV60)
  a 2'-deoxyribonucleoside 5'-diphosphate + [thioredoxin]-disulfide + H2O = a ribonucleoside 5'-diphosphate + [thioredoxin]-dithiol [RHEA:23252]
Other members. Genes: SAMN05660909_04699 (A0A1H4FX29)
